EMBL GEMs Carnobacterium viridans MPL 11, a genome-scale metabolic model of Carnobacterium viridans MPL 11: subsystems with one or two reactions
The model file names no subsystems; reactions are grouped by the subsystem or pathway that their identifiers have in BiGG, VMH, KEGG or MetaCyc, so a group may be only a fragment of its pathway.

Transport, Outer Membrane
1. 2-oxobutanoate transport via diffusion (extracellular to periplasm) (2OBUTtex)
   2-Oxobutanoate [extracellular space] ⇌ 2-Oxobutanoate [periplasm]
2. 4-hydroxyphenylacetate transport via diffusion (extracellular to periplasm) (HPAtex)
   4-Hydroxyphenylacetate [extracellular space] ⇌ 4-Hydroxyphenylacetate [periplasm]
   Genes: WP_089977026.1 or WP_089977588.1

Benzoate degradation
1. 3-oxoadipyl-CoA thiolase (3OXCOAT), EC 2.3.1.174
   CoA + 3-Oxoadipyl-CoA → Acetyl-CoA + Succinyl-CoA  (cytosol)
   Genes: WP_007721923.1 or WP_089975364.1

Fatty Acid Degradation
1. Acyl-CoA dehydrogenase (butanoyl-CoA) (ACOAD1), EC 1.3.99.2
   Crotonoyl-CoA + H+ + NADH → Butanoyl-CoA + NAD+  (cytosol)
   Genes: WP_081896445.1 or WP_089976758.1
2. Acyl-CoA dehydrogenase (hexanoyl-CoA) (ACOAD2), EC 1.3.1.44
   H+ + Trans-Hex-2-enoyl-CoA + NADH → Hexanoyl-CoA (n-C6:0CoA) + NAD+  (cytosol)
   Genes: WP_081896445.1 or WP_089976758.1

Vitamins & Cofactor Biosynthesis
1. [acyl-carrier-protein] phosphodiesterase (ACPpds), EC 3.1.4.14
   Acyl carrier protein + H2O → Apoprotein + H+ + Pantetheine 4'-phosphate  (cytosol)
   Genes: WP_089975912.1

Propanoate metabolism
1. Acetyl-CoA synthase (propionate) (ACS2), EC 6.2.1.17
   ATP + CoA + Propionate (n-C3:0) → AMP + Propanoyl-CoA + Diphosphate  (cytosol)
2. Propionyl-CoA carboxylase (PPCOAC), EC 6.4.1.3
   ATP + Bicarbonate + Propanoyl-CoA → ADP + H+ + (S)-Methylmalonyl-CoA + Phosphate  (cytosol)

Pyruvate Met
1. Acylphosphatase (2) (ACYP_2), EC 3.6.1.7
   Acetyl phosphate + H2O → Acetate + H+ + Phosphate  (cytosol)
   Genes: WP_089978802.1

Nucleotides
1. Adenylate kinase (d form) (ADKd)
   DAMP + DATP ⇌ 2 DADP  (cytosol)
   Genes: WP_035020848.1

Murein Recycling
1. Murein lytic transglycosylase (murein4p4p) (periplasm) (MLTGY1pp)
   Two linked disacharide tetrapeptide murein units (uncrosslinked, middle of chain) → 2 N-Acetyl-D-glucosamine(anhydrous)N-Acetylmuramyl-tetrapeptide  (periplasm)
2. N-Acetyl-D-glucosamine(anhydrous)N-Acetylmuramyl-tetrapeptide amidase (periplasm) (AGM4PApp)
   N-Acetyl-D-glucosamine(anhydrous)N-Acetylmuramyl-tetrapeptide + H2O → L-alanine-D-glutamate-meso-2,6-diaminoheptanedioate-D-alanine + N-Acetyl-D-glucosamine(anhydrous)N-Acetylmuramic acid  (periplasm)
   Genes: WP_089976010.1

Purine metabolism (De novo)
1. Phosphoribosylaminoimidazole carboxylase  ATP dependent (AIRC1)
   5-amino-1-(5-phospho-D-ribosyl)imidazole + ATP + CO2 + H2O → 5-amino-1-(5-phospho-D-ribosyl)imidazole-4-carboxylate + ADP + 2 H+ + Phosphate  (cytosol)
   Genes: WP_089977119.1 and WP_089977122.1

Stickland Reaction
1. D-alanine transaminase (ALATA_D), EC 2.6.1.21
   2-Oxoglutarate + D-Alanine ⇌ D-Glutamate + Pyruvate  (cytosol)
   Genes: WP_089978378.1

Histidine metabolism
1. Allantoate amidinohydrolase  reversible (ALLTAHr), EC 3.5.3.4
   Allantoate + H2O ⇌ (-)-Ureidoglycolate + Urea  (cytosol)
2. Phosphoribosylpyrophosphate synthetase (PRPPS), EC 2.7.6.1
   ATP + Alpha-D-Ribose 5-phosphate ⇌ AMP + H+ + 5-Phospho-alpha-D-ribose 1-diphosphate  (cytosol)
   Genes: WP_035021154.1

ARG transport
1. Arginine/ornithine antiporter (ARGORNt7)
   Ornithine [cytosol] + L-Arginine [extracellular space] ⇌ L-Arginine [cytosol] + Ornithine [extracellular space]
   Genes: WP_089976433.1

Aromatic Compound degradation
1. Benzoate CoA ligase (BCOALIG), EC 6.2.1.25
   ATP + CoA + 4 H+ + Benzoate → AMP + Diphosphate + Benzoyl-CoA  (cytosol)
2. Benzoylsuccinyl-CoA thiolase (BSCT)
   CoA + 4 H+ + O-Succinylbenzoyl-CoA ⇌ Succinyl-CoA + Benzoyl-CoA  (cytosol)

Nitrogen metabolism
1. Carbamate kinase (CBMKr), EC 2.7.2.2
   ATP + CO2 + Ammonium ⇌ ADP + Carbamoyl phosphate + 2 H+  (cytosol)
   Genes: WP_089978685.1

Membrane bioenergetics
1. Menaquinol oxidase  71 protons (CYTB_B2)
   2 H+ [cytosol] + 0.5 O2 [cytosol] + Menaquinol 7 [cytosol] → H2O [cytosol] + 2 H+ [extracellular space] + Menaquinone 7 [cytosol]
2. NADH dehydrogenase  Menaquinone 7  no proton (NADH4)
   H+ + NADH + Menaquinone 7 → NAD+ + Menaquinol 7  (cytosol)
   Genes: WP_089977341.1

Other Amino Acid Metabolism
1. D amino acid oxidase (DALAOX), EC 1.4.3.3
   D-Alanine + H2O + O2 → Hydrogen peroxide + Ammonium + Pyruvate  (cytosol)
   Genes: WP_089977721.1

Folate biosynthesis
1. Dihydroneopterin aldolase (DHNPA_1)
   Dihydroneopterin → Glycolaldehyde + 2 Amino 4 hydroxy 6 hydroxymethyl 7 8 dihydropteridine  (cytosol)
2. Dihydropteroate synthase (DHPS)
   4-Aminobenzoate + 2 Amino 4 hydroxy 6 hydroxymethyl 7 8 dihydropteridine → Dihydropteroate + H2O  (cytosol)

Phenylacetyl-CoA pathway
1. 1,2-Dihydroxy-1,2-dihydrophenylacetyl-CoA Hydratase/Isomerase/Ketothiolase complex (DHPACCOAHIT)
   CoA + 2 H2O + 1,2-Dihydroxy-1,2-dihydrophenylacetyl-CoA → (3S)-3-Hydroxyadipyl-CoA + Acetyl-CoA + H+ + H2  (cytosol)

Fatty acid synthesis
1. Fatty acid biosynthesis (n-C20:0) (FASC200ACP)
   3 H+ + Malonyl-[acyl-carrier protein] + 2 NADPH + Octadecanoyl-ACP (n-C18:0ACP) → Acyl carrier protein + CO2 + H2O + 2 NADP+ + Eicosanoyl-ACP (n-C20:0)  (cytosol)

Fructose and mannose metabolism
1. D Fructose 1 phosphate D glyceraldehyde 3 phosphate lyase (FBA2), EC 4.1.2.13
   D-Fructose 1-phosphate ⇌ Dihydroxyacetone phosphate + D-Glyceraldehyde  (cytosol)
   Genes: WP_035021298.1

Energy Metabolism
1. Quinon:iron(III) oxidoreductase (FERIRDe)
   2 Fe3+ [extracellular space] + Ubiquinol [cytosol] → 2 Fe2+ [extracellular space] + 2 H+ [extracellular space] + Ubiquinone [cytosol]
2. NAD:FAD oxidoreductase (NADFADOR)
   FADH2 + 2 NAD+ + Ferredoxin (reduced form 4:2) ⇌ FAD + 2 NADH + Ferredoxin (oxidized form 4:2)  (cytosol)
   Genes: WP_035020415.1 and WP_035023970.1

One carbon pool by folate
1. Glycine cleavage complex (GCCb), EC 2.1.2.10
   5,6,7,8-Tetrahydrofolate + S Aminomethyldihydrolipoylprotein → 5,10-Methylenetetrahydrofolate + Ammonium + Dihydrolipolprotein  (cytosol)
   Genes: WP_089975978.1 or (WP_035020013.1 and WP_089975978.1)

Glutamate metabolism
1. Glutamine synthetase (GLNS), EC 6.3.1.2
   ATP + L-Glutamate + Ammonium → ADP + L-Glutamine + H+ + Phosphate  (cytosol)
   Genes: WP_089975313.1
2. Glutamate dehydrogenase (NADP) (GLUDy), EC 1.4.1.4
   L-Glutamate + H2O + NADP+ ⇌ 2-Oxoglutarate + H+ + NADPH + Ammonium  (cytosol)
   Genes: WP_089974724.1

Glyoxylate Metabolism
1. Glycerate kinase (GLYCK), EC 2.7.1.31
   ATP + (R)-Glycerate → 3-Phospho-D-glycerate + ADP + H+  (cytosol)
   Genes: WP_035021123.1

Glyoxylate and dicarboxylate metabolism
1. Glycine oxidase (GLYO1), EC 1.4.3.19, 1.4.3.3
   Glycine + H2O + O2 → Glyoxylate + Hydrogen peroxide + Ammonium  (cytosol)
   Genes: WP_089977721.1

Calvin cycle/Pentose phosphate pathway
1. Glyoxalase I; Ni-dependent (GLYOX_1), EC 4.4.1.5
   (R)-S-Lactoylglutathione ⇌ Reduced glutathione + Methylglyoxal  (cytosol)
   Genes: WP_089976000.1
2. Phosphoribulokinase (PRUK), EC 2.7.1.19
   ATP + D-Ribulose 5-phosphate → ADP + H+ + D-Ribulose 1,5-bisphosphate  (cytosol)
   Genes: WP_035020411.1

Glutathione metabolism
1. Glutathione peridoxase (GTHPi), EC 1.11.1.9
   2 Reduced glutathione + Hydrogen peroxide → Oxidized glutathione + 2 H2O  (cytosol)
   Genes: WP_034538226.1

Central Metabolism
1. Inositol 2-dehydrogenase (INS2D), EC 1.1.1.18
   Myo-Inositol + NAD+ → H+ + NADH + 2-Inosose  (cytosol)
   Genes: WP_035020125.1
2. 3-oxoacid CoA-transferase (Succinyl-CoA: acetoacetate) (OCOAT1), EC 2.8.3.5
   Acetoacetate + Succinyl-CoA → Acetoacetyl-CoA + Succinate  (cytosol)
   Genes: WP_089976752.1

Citric Acid Cycle
1. Malate dehydrogenase (MDH), EC 1.1.1.37
   L-Malate + NAD+ ⇌ H+ + NADH + Oxaloacetate  (cytosol)
   Genes: WP_089975492.1
2. Ferredoxin oxidoreductase (OOR2)
   2-Oxoglutarate + CoA + Ferredoxin (oxidized form 4:2) → CO2 + H+ + Succinyl-CoA + Ferredoxin (reduced form 4:2)  (cytosol)

Nicotinate and nicotinamide metabolism
1. NAPRTase (NAPRT), EC 2.4.2.11
   H+ + Nicotinate + 5-Phospho-alpha-D-ribose 1-diphosphate → Nicotinate D-ribonucleotide + Diphosphate  (cytosol)
   Genes: WP_034538167.1

NAD Metabolism
1. Nicotinamide ribonucleotide phosphohydrolase (NMNHYD), EC 3.1.3.5
   H2O + NMN → Phosphate + N Ribosylnicotinamide C11H15N2O5  (cytosol)
   Genes: WP_089978067.1
2. Purine nucleoside phosphorylase (PNP), EC 2.4.2.1
   Phosphate + N Ribosylnicotinamide C11H15N2O5 ⇌ H+ + Nicotinamide + Alpha-D-Ribose 1-phosphate  (cytosol)
   Genes: WP_035022741.1 or WP_089974863.1

Biomass and maintenance functions
1. Nucleoside-triphosphatase (ATP) (NTP1), EC 3.6.4.9
   ATP + H2O → ADP + H+ + Phosphate  (cytosol)
   Genes: WP_035022528.1 or WP_035022834.1 or WP_089977657.1
2. ATP maintenance requirement (ATPM), EC 3.6.1.15, 3.6.1.3, 3.6.1.5
   ATP + H2O → ADP + H+ + Phosphate  (cytosol)
   Genes: none (spontaneous)

TCA cycle
1. Pyruvate carboxylase (PC), EC 6.4.1.1
   ATP + Bicarbonate + Pyruvate → ADP + H+ + Oxaloacetate + Phosphate  (cytosol)
   Genes: WP_089974743.1
2. Pyruvate dehydrogenase (dihydrolipoamide dehydrogenase) reversible (PDHcr), EC 1.8.1.4
   NAD+ + Dihydrolipoamide → H+ + NADH + Lipoamide  (cytosol)
   Genes: WP_089974736.1 or WP_089975981.1

Gluconeogenesis
1. Pyruvate dehydrogenase (lipoamide) (PDHa), EC 1.2.4.1
   H+ + Pyruvate + Lipoamide → CO2 + S-Acetyldihydrolipoamide  (cytosol)
   Genes: WP_089975981.1
2. Pyruvate dehydrogenase (dihydrolipoamide) reversible (PDHbr), EC 2.3.1.12
   CoA + S-Acetyldihydrolipoamide ⇌ Acetyl-CoA + Dihydrolipoamide  (cytosol)

Phenylalanine metabolism
1. Phenylacetyl-CoA oxygenase/reductase (PHACOAOR)
   H2 + O2 + Phenylacetyl-CoA → 1,2-Dihydroxy-1,2-dihydrophenylacetyl-CoA  (cytosol)

Respiration
1. Polyphosphate kinase (PPK2r)
   ATP + Diphosphate → ADP + Inorganic triphosphate  (cytosol)
   Genes: WP_089976504.1
2. Polyphosphate kinase (PPKr)
   ATP + Phosphate → ADP + Diphosphate  (cytosol)
   Genes: WP_089976504.1

Pyridoxine Metabolism
1. Pyridoxal oxidase (PYDXO), EC 1.4.3.5
   2 Hydrogen peroxide + Pyridoxamine → 2 H2O + Ammonium + 0.5 O2 + Pyridoxal  (cytosol)

Raffinose Metabolism
1. Raffinose hydrolyzing enzyme (RAFH), EC 3.2.1.26
   H2O + Raffinose → D-Fructose + Melibiose  (cytosol)
   Genes: WP_089974392.1 or WP_089976404.1

Carbon fixation
1. Ribulose-bisphosphate carboxylase (RBCh), EC 4.1.1.39
   O2 + D-Ribulose 1,5-bisphosphate → 2-Phosphoglycolate + 3-Phospho-D-glycerate + 2 H+  (cytosol)

Cofactor Metabolism
1. SHCHF2
   Fe2+ + Sirohydrochlorin 2 → 2 H+ + Siroheme  (cytosol)
   Genes: WP_089977712.1

Glycogen and sucrose metabolism
1. Sucrose phosphate synthase (SPS), EC 2.4.1.14
   D-Fructose 6-phosphate + UDPglucose → H+ + Sucrose 6-phosphate + UDP  (cytosol)

Oxidoreduction of electron transfer metabolites
1. Succinyl-coA reductase (NADPH) (SSCOARy), EC 1.2.1.76
   H+ + NADPH + Succinyl-CoA ⇌ CoA + NADP+ + Succinic semialdehyde  (cytosol)
   Genes: WP_089977317.1

Phosphate and sulfur
1. Sulfite reductase  NADPH2 (SULR_1), EC 1.8.1.2
   4 H+ + 3 NADPH + Sulfite → 3 H2O + Hydrogen sulfide + 3 NADP+  (cytosol)
   Genes: WP_035023587.1

Sulfur metabolism
1. Sulfite reductase (menaquinol) periplasmic (SULR2pp)
   3 Menaquinol 8 [cytosol] + 2 H+ [periplasm] + Sulfite [periplasm] → 3 Menaquinone 8 [cytosol] + 3 H2O [periplasm] + Hydrogen sulfide [periplasm]

Cofactor and Prosthetic Group Metabolism
1. Hydrogen peroxide reductase (thioredoxin) (THIORDXi), EC 1.11.1.16
   Hydrogen peroxide + Reduced thioredoxin → 2 H2O + Oxidized thioredoxin  (cytosol)
   Genes: WP_035022253.1 and WP_089978218.1

Glycine, serine, alanine, and threonine metabolism
1. L-allo-Threonine Aldolase (THRA2i), EC 4.1.2.5
   L-Allo-threonine → Acetaldehyde + Glycine  (cytosol)
   Genes: WP_089975898.1
2. Threonine aldolase (THRAi), EC 4.1.2.5
   L-Threonine → Acetaldehyde + Glycine  (cytosol)
   Genes: WP_089975898.1

Thiamine metabolism
1. Thiaminase (TMN), EC 3.5.99.2
   H2O + Thiamin → 4-Amino-5-hydroxymethyl-2-methylpyrimidine + 4-Methyl-5-(2-hydroxyethyl)-thiazole + H+  (cytosol)

Tryptophan metabolism
1. Tryptophan transaminase (TRPTA), EC 2.6.1.27
   2-Oxoglutarate + L-Tryptophan ⇌ L-Glutamate + Indolepyruvate  (cytosol)
   Genes: WP_089977969.1

Aminosugar metabolism
1. UDP-N-acetyl-D-glucosamine 2-epimerase (Hydrolysis) (UAG2EMA), EC 5.1.3.7
   H2O + UDP-N-acetyl-D-glucosamine → N-Acetyl-D-mannosamine + H+ + UDP  (cytosol)
   Genes: WP_089975660.1